Phosphatidylinositol phosphate biosynthesis in Nocardioides thalensis

Class: Phospholipid metabolism. Proteins placed by automatic annotation (unreviewed entries).

Member. Genes: HNR19_002305 (A0A853C344)
  1,2-di-(9Z-octadecenoyl)-sn-glycero-3-cytidine-5'-diphosphate + 1D-myo-inositol 3-phosphate = 1,2-di-(9Z-octadecenoyl)-sn-glycero-3-phospho-(1D-myo-inositol-3-phosphate) + CMP + H(+) [RHEA:61216]
  a CDP-1,2-diacyl-sn-glycerol + 1D-myo-inositol 3-phosphate = a 1,2-diacyl-sn-glycero-3-phospho-(1D-myo-inositol-3-phosphate) + CMP + H(+) [RHEA:60504]
